Coenzyme A biosynthesis in Ectopseudomonas chengduensis

Class: Cofactor biosynthesis. Proteins placed by automatic annotation (unreviewed entries).

Sub-pathway: CoA from (R)-pantothenate
Step 1 of 5: pantothenate kinase (EC 2.7.1.33). Genes: coaX (SAMN05216576_1243, A0A1G6WD52)
  (R)-pantothenate + ATP = (R)-4'-phosphopantothenate + ADP + H(+) [RHEA:16373]
Step 3 of 5: phosphopantothenoylcysteine decarboxylase (EC 4.1.1.36); phosphopantothenate--cysteine ligase (CTP) (EC 6.3.2.5). Genes: coaBC (SAMN05216576_12214, A0A1G6W1P8)
  N-[(R)-4-phosphopantothenoyl]-L-cysteine + H(+) = (R)-4'-phosphopantetheine + CO2 [RHEA:16793]
  (R)-4'-phosphopantothenate + L-cysteine + CTP = N-[(R)-4-phosphopantothenoyl]-L-cysteine + CMP + diphosphate + H(+) [RHEA:19397]
Step 4 of 5: pantetheine-phosphate adenylyltransferase (EC 2.7.7.3). Genes: coaD (SAMN05216576_113157, A0A1G6TDK9)
  (R)-4'-phosphopantetheine + ATP + H(+) = 3'-dephospho-CoA + diphosphate [RHEA:19801]
Step 5 of 5: dephospho-CoA kinase (EC 2.7.1.24). Genes: coaE (SAMN05216576_111122, A0A1G6SAG5)
  3'-dephospho-CoA + ATP = ADP + CoA + H(+) [RHEA:18245]
